Pathway: Valine, leucine and isoleucine degradation - Sphingomonas sanxanigenens
KEGG pathway ssan00280
Organism: Sphingomonas sanxanigenens (Prokaryotes > Bacteria > Alphaproteobacteria > Sphingomonas)
Projected from a reference pathway through KEGG orthologs, so not all of it need apply to this organism.
Class: Metabolism > Amino acid metabolism

Propanoyl-CoA metabolism, propanoyl-CoA => succinyl-CoA (module M00741, complete in this genome)
(1) Propanoyl-CoA => (S)-Methylmalonyl-CoA. ATP + Propanoyl-CoA + HCO3- <=> ADP + Orthophosphate + (S)-Methylmalonyl-CoA (R01859, EC 6.4.1.3). Catalysed by propionyl-CoA carboxylase alpha subunit: NX02_10720; propionyl-CoA carboxylase beta subunit: NX02_10690.
(2) (S)-Methylmalonyl-CoA <=> (R)-Methylmalonyl-CoA. (R)-Methylmalonyl-CoA <=> (S)-Methylmalonyl-CoA (R02765, EC 5.1.99.1). Catalysed by methylmalonyl-CoA/ethylmalonyl-CoA epimerase: NX02_10695, NX02_28100.
(3) (R)-Methylmalonyl-CoA <=> Succinyl-CoA (R00833, EC 5.4.99.2). Catalysed by methylmalonyl-CoA mutase: NX02_10710.

Leucine degradation, leucine => acetoacetate + acetyl-CoA (module M00036, partly present)
(1) L-Leucine <=> 4-Methyl-2-oxopentanoate. L-Leucine + 2-Oxoglutarate <=> 4-Methyl-2-oxopentanoate + L-Glutamate (R01090, EC 2.6.1.42). Catalysed by branched-chain amino acid aminotransferase: NX02_01165, NX02_08455.
(2) 4-Methyl-2-oxopentanoate + Enzyme N6-(lipoyl)lysine => [Dihydrolipoyllysine-residue (2-methylpropanoyl)transferase] S-(3-methylbutanoyl)dihydrolipoyllysine. 4-Methyl-2-oxopentanoate + Thiamin diphosphate <=> 3-Methyl-1-hydroxybutyl-ThPP + CO2 (R07601, EC 1.2.4.4). Catalysed by 2-oxoisovalerate dehydrogenase E1 component subunit alpha: NX02_27220; 2-oxoisovalerate dehydrogenase E1 component subunit beta: NX02_27215. Then: 3-Methyl-1-hydroxybutyl-ThPP + Enzyme N6-(lipoyl)lysine <=> [Dihydrolipoyllysine-residue (2-methylpropanoyl)transferase] S-(3-methylbutanoyl)dihydrolipoyllysine + Thiamin diphosphate (R07602, EC 1.2.4.4). Catalysed by 2-oxoisovalerate dehydrogenase E1 component subunit alpha: NX02_27220; 2-oxoisovalerate dehydrogenase E1 component subunit beta: NX02_27215.
(3) [Dihydrolipoyllysine-residue (2-methylpropanoyl)transferase] S-(3-methylbutanoyl)dihydrolipoyllysine => 3-Methylbutanoyl-CoA + Enzyme N6-(dihydrolipoyl)lysine. 3-Methylbutanoyl-CoA + Enzyme N6-(dihydrolipoyl)lysine <=> CoA + [Dihydrolipoyllysine-residue (2-methylpropanoyl)transferase] S-(3-methylbutanoyl)dihydrolipoyllysine (R04097, EC 2.3.1.168). Catalysed by 2-oxoisovalerate dehydrogenase E2 component (dihydrolipoyl transacylase): NX02_27210.
(4) Enzyme N6-(dihydrolipoyl)lysine => Enzyme N6-(lipoyl)lysine. Enzyme N6-(dihydrolipoyl)lysine + NAD+ <=> Enzyme N6-(lipoyl)lysine + NADH + H+ (R07618, EC 1.8.1.4). Catalysed by dihydrolipoyl dehydrogenase: NX02_16520, NX02_20520.
(5) From the product of step 3: 3-Methylbutanoyl-CoA => 3-Methylcrotonyl-CoA. 3-Methylbutanoyl-CoA + FAD <=> 3-Methylcrotonyl-CoA + FADH2 (R04095, EC 1.3.8.4, 1.3.8.7). Catalysed by acyl-CoA dehydrogenase: NX02_06280, NX02_06330, NX02_06365, NX02_17850; isovaleryl-CoA dehydrogenase: NX02_06575.
(6) 3-Methylcrotonyl-CoA => 3-Methylglutaconyl-CoA. ATP + 3-Methylcrotonyl-CoA + HCO3- <=> ADP + Orthophosphate + 3-Methylglutaconyl-CoA (R04138, EC 6.4.1.4). Catalysed by 3-methylcrotonyl-CoA carboxylase alpha subunit: NX02_06565; 3-methylcrotonyl-CoA carboxylase beta subunit: NX02_06570.
(7) 3-Methylglutaconyl-CoA <=> (S)-3-Hydroxy-3-methylglutaryl-CoA. Reaction R02085. No gene is listed for this step.
(8) (S)-3-Hydroxy-3-methylglutaryl-CoA => Acetoacetate. (S)-3-Hydroxy-3-methylglutaryl-CoA <=> Acetyl-CoA + Acetoacetate (R01360, EC 4.1.3.4). Catalysed by hydroxymethylglutaryl-CoA lyase: NX02_13735.

Further reactions
L-Leucine <=> 4-Methyl-2-oxopentanoate. L-Leucine + H2O + NAD+ <=> 4-Methyl-2-oxopentanoate + Ammonia + NADH + H+ (R01088, EC 1.4.1.9). Catalysed by leucine dehydrogenase: NX02_11320.
3-Methyl-2-oxobutanoic acid + Thiamin diphosphate => 2-Methyl-1-hydroxypropyl-ThPP. 3-Methyl-2-oxobutanoic acid + Thiamin diphosphate <=> 2-Methyl-1-hydroxypropyl-ThPP + CO2 (R07599, EC 1.2.4.4). Catalysed by 2-oxoisovalerate dehydrogenase E1 component subunit alpha: NX02_27220; 2-oxoisovalerate dehydrogenase E1 component subunit beta: NX02_27215.
2-Methyl-1-hydroxypropyl-ThPP + Enzyme N6-(lipoyl)lysine <=> [Dihydrolipoyllysine-residue (2-methylpropanoyl)transferase] S-(2-methylpropanoyl)dihydrolipoyllysine + Thiamin diphosphate (R07600, EC 1.2.4.4). Catalysed by 2-oxoisovalerate dehydrogenase E1 component subunit alpha: NX02_27220; 2-oxoisovalerate dehydrogenase E1 component subunit beta: NX02_27215.
(S)-3-Methyl-2-oxopentanoic acid + Thiamin diphosphate => 2-Methyl-1-hydroxybutyl-ThPP. (S)-3-Methyl-2-oxopentanoic acid + Thiamin diphosphate <=> 2-Methyl-1-hydroxybutyl-ThPP + CO2 (R07603, EC 1.2.4.4). Catalysed by 2-oxoisovalerate dehydrogenase E1 component subunit alpha: NX02_27220; 2-oxoisovalerate dehydrogenase E1 component subunit beta: NX02_27215.
Enzyme N6-(lipoyl)lysine + 2-Methyl-1-hydroxybutyl-ThPP => [Dihydrolipoyllysine-residue (2-methylpropanoyl)transferase] S-(2-methylbutanoyl)dihydrolipoyllysine + Thiamin diphosphate. 2-Methyl-1-hydroxybutyl-ThPP + Enzyme N6-(lipoyl)lysine <=> [Dihydrolipoyllysine-residue (2-methylpropanoyl)transferase] S-(2-methylbutanoyl)dihydrolipoyllysine + Thiamin diphosphate (R07604, EC 1.2.4.4). Catalysed by 2-oxoisovalerate dehydrogenase E1 component subunit alpha: NX02_27220; 2-oxoisovalerate dehydrogenase E1 component subunit beta: NX02_27215.
[Dihydrolipoyllysine-residue (2-methylpropanoyl)transferase] S-(2-methylbutanoyl)dihydrolipoyllysine => (S)-2-Methylbutanoyl-CoA + Enzyme N6-(dihydrolipoyl)lysine. (S)-2-Methylbutanoyl-CoA + Enzyme N6-(dihydrolipoyl)lysine <=> CoA + [Dihydrolipoyllysine-residue (2-methylpropanoyl)transferase] S-(2-methylbutanoyl)dihydrolipoyllysine (R03174, EC 2.3.1.168). Catalysed by 2-oxoisovalerate dehydrogenase E2 component (dihydrolipoyl transacylase): NX02_27210.
(S)-2-Methylbutanoyl-CoA => 2-Methylbut-2-enoyl-CoA. (S)-2-Methylbutanoyl-CoA + Acceptor <=> 2-Methylbut-2-enoyl-CoA + Reduced acceptor (R03172, EC 1.3.8.7). Catalysed by acyl-CoA dehydrogenase: NX02_06280, NX02_06330, NX02_06365, NX02_17850.
2-Methylbut-2-enoyl-CoA => (2S,3S)-3-Hydroxy-2-methylbutanoyl-CoA. (2S,3S)-3-Hydroxy-2-methylbutanoyl-CoA <=> 2-Methylbut-2-enoyl-CoA + H2O (R04204, EC 4.2.1.17). Catalysed by enoyl-CoA hydratase: NX02_06410, NX02_08160.
2-Methylacetoacetyl-CoA => Propanoyl-CoA + Acetyl-CoA. Propanoyl-CoA + Acetyl-CoA <=> CoA + 2-Methylacetoacetyl-CoA (R00927, EC 2.3.1.16). Catalysed by acetyl-CoA acyltransferase: NX02_02395, NX02_06335, NX02_11930, NX02_14780, NX02_14815, NX02_20695.
Acetyl-CoA <=> Acetoacetyl-CoA. 2 Acetyl-CoA <=> CoA + Acetoacetyl-CoA (R00238, EC 2.3.1.16, 2.3.1.9). Catalysed by acetyl-CoA C-acetyltransferase: NX02_06335, NX02_14780, NX02_14815, NX02_00050, NX02_02310, NX02_02740, NX02_09175, NX02_10285, NX02_13370, NX02_17845; acetyl-CoA acyltransferase: NX02_02395, NX02_06335, NX02_11930, NX02_14780, NX02_14815, NX02_20695.
[Dihydrolipoyllysine-residue (2-methylpropanoyl)transferase] S-(2-methylpropanoyl)dihydrolipoyllysine => 2-Methylpropanoyl-CoA + Enzyme N6-(dihydrolipoyl)lysine. 2-Methylpropanoyl-CoA + Enzyme N6-(dihydrolipoyl)lysine <=> CoA + [Dihydrolipoyllysine-residue (2-methylpropanoyl)transferase] S-(2-methylpropanoyl)dihydrolipoyllysine (R02662, EC 2.3.1.168). Catalysed by 2-oxoisovalerate dehydrogenase E2 component (dihydrolipoyl transacylase): NX02_27210.
2-Methylpropanoyl-CoA => 2-Methylprop-2-enoyl-CoA. 2-Methylpropanoyl-CoA + Acceptor <=> 2-Methylprop-2-enoyl-CoA + Reduced acceptor (R02661, EC 1.3.8.7). Catalysed by acyl-CoA dehydrogenase: NX02_06280, NX02_06330, NX02_06365, NX02_17850.
2-Methylprop-2-enoyl-CoA => (S)-3-Hydroxyisobutyryl-CoA. 2-Methylprop-2-enoyl-CoA + H2O <=> (S)-3-Hydroxyisobutyryl-CoA (R04224, EC 4.2.1.17). Catalysed by enoyl-CoA hydratase: NX02_06410, NX02_08160.
(S)-3-Hydroxyisobutyrate <=> (S)-Methylmalonate semialdehyde. (S)-3-Hydroxyisobutyrate + NAD+ <=> (S)-Methylmalonate semialdehyde + NADH + H+ (R05066, EC 1.1.1.31). Catalysed by 3-hydroxyisobutyrate dehydrogenase: NX02_06415, NX02_08165.
(S)-Methylmalonate semialdehyde => Methylmalonate. (S)-Methylmalonate semialdehyde + NAD+ + H2O <=> Methylmalonate + NADH + H+ (R03869, EC 1.2.1.3). Catalysed by aldehyde dehydrogenase (NAD+): NX02_02480, NX02_22645.
3-Methylcrotonyl-CoA <=> 3-Hydroxyisovaleryl-CoA. 3-Hydroxyisovaleryl-CoA <=> 3-Methylcrotonyl-CoA + H2O (R04137, EC 4.2.1.17). Catalysed by enoyl-CoA hydratase: NX02_06410, NX02_08160.
Acetoacetate <=> Acetoacetyl-CoA. Succinyl-CoA + Acetoacetate <=> Succinate + Acetoacetyl-CoA (R00410, EC 2.8.3.5). Catalysed by 3-oxoacid CoA-transferase subunit A: NX02_06780; 3-oxoacid CoA-transferase subunit B: NX02_06790.
L-Valine <=> 3-Methyl-2-oxobutanoic acid. L-Valine + 2-Oxoglutarate <=> 3-Methyl-2-oxobutanoic acid + L-Glutamate (R01214, EC 2.6.1.42). Catalysed by branched-chain amino acid aminotransferase: NX02_01165, NX02_08455.
L-Valine <=> 3-Methyl-2-oxobutanoic acid. L-Valine + H2O + NAD+ <=> 3-Methyl-2-oxobutanoic acid + Ammonia + NADH + H+ (R01434, EC 1.4.1.9). Catalysed by leucine dehydrogenase: NX02_11320.
2-Methyl-3-oxopropanoate => Propanoyl-CoA. 2-Methyl-3-oxopropanoate + CoA + NAD+ <=> Propanoyl-CoA + CO2 + NADH + H+ (R00922, EC 1.2.1.27). Catalysed by malonate-semialdehyde dehydrogenase (acetylating) / methylmalonate-semialdehyde dehydrogenase: NX02_06260.
L-Isoleucine <=> (S)-3-Methyl-2-oxopentanoic acid. L-Isoleucine + 2-Oxoglutarate <=> (S)-3-Methyl-2-oxopentanoic acid + L-Glutamate (R02199, EC 2.6.1.42). Catalysed by branched-chain amino acid aminotransferase: NX02_01165, NX02_08455.

Modules complete in this genome
Propanoyl-CoA metabolism, propanoyl-CoA => succinyl-CoA (M00741)
